Selenocysteinyl-tRNA(Sec) biosynthesis in Candidatus Viridilinea mediisalina

Class: Aminoacyl-tRNA biosynthesis. Proteins placed by automatic annotation (unreviewed entries).

Sub-pathway: L-seryl-tRNA(Sec) from L-serine and tRNA(Sec)
Step 1 of 1: serine--tRNA ligase (EC 6.1.1.11). Genes: serS (CJ255_00980, A0A2A6RPX3)
  tRNA(Ser) + L-serine + ATP = L-seryl-tRNA(Ser) + AMP + diphosphate + H(+) [RHEA:12292]
  tRNA(Sec) + L-serine + ATP = L-seryl-tRNA(Sec) + AMP + diphosphate + H(+) [RHEA:42580]

Sub-pathway: selenocysteinyl-tRNA(Sec) from L-seryl-tRNA(Sec) (bacterial route)
Step 1 of 1: L-seryl-tRNA(Sec) selenium transferase (EC 2.9.1.1). Genes: selA (CJ255_20485, A0A2A6RDN0)
  L-seryl-tRNA(Sec) + selenophosphate + H(+) = L-selenocysteinyl-tRNA(Sec) + phosphate [RHEA:22728]
